Ubiquinone and other terpenoid-quinone biosynthesis - Acinetobacter guillouiae
KEGG pathway agu00130
Organism: Acinetobacter guillouiae (Prokaryotes > Bacteria > other Gammaproteobacteria > Acinetobacter)
Derived from the reference map by orthology, which does not show that the pathway is active here.
Class: Metabolism > Metabolism of cofactors and vitamins

[Ubiquinone biosynthesis, prokaryotes, chorismate (+ polyprenyl-PP) => ubiquinol (module M00117, partly present)]
(1) Chorismate <=> 4-Hydroxybenzoate. 4-Hydroxybenzoate + Pyruvate <=> Chorismate (R01302, EC 4.1.3.40). Catalysed by chorismate lyase: ubiC (AS4_13030).
(2) 4-Hydroxybenzoate + all-trans-Polyprenyl diphosphate => 4-Hydroxy-3-polyprenylbenzoate. all-trans-Polyprenyl diphosphate + 4-Hydroxybenzoate <=> 4-Hydroxy-3-polyprenylbenzoate + Diphosphate (R05000, EC 2.5.1.39). Catalysed by 4-hydroxybenzoate polyprenyltransferase: ubiA (AS4_13040).
(3) 4-Hydroxy-3-polyprenylbenzoate => 2-Polyprenylphenol. Reaction R04985. No gene is listed for this step.
(4) 2-Polyprenylphenol => 2-Polyprenyl-6-hydroxyphenol. 2-Polyprenylphenol + NADPH + H+ + Oxygen <=> 2-Polyprenyl-6-hydroxyphenol + NADP+ + H2O (R08768, EC 1.14.13.240). Catalysed by 2-polyprenylphenol 6-hydroxylase: ubiF (AS4_12270).
(5) 2-Polyprenyl-6-hydroxyphenol => 2-Polyprenyl-6-methoxyphenol. 2-Polyprenyl-6-hydroxyphenol + S-Adenosyl-L-methionine <=> 2-Polyprenyl-6-methoxyphenol + S-Adenosyl-L-homocysteine (R08769, EC 2.1.1.222). Catalysed by 2-polyprenyl-6-hydroxyphenyl methylase / 3-demethylubiquinone-9 3-methyltransferase: ubiG (AS4_42810).
(6) 2-Polyprenyl-6-methoxyphenol => 2-Methoxy-6-all-trans-polyprenyl-1,4-benzoquinol. 2-Polyprenyl-6-methoxyphenol + Oxygen <=> 2-Methoxy-6-all-trans-polyprenyl-1,4-benzoquinol + H2O (R12658, EC 1.14.13.-). Catalysed by 2-octaprenyl-6-methoxyphenol hydroxylase: ubiH (AS4_12260).
(7) 2-Methoxy-6-all-trans-polyprenyl-1,4-benzoquinol => 5-Methoxy-2-methyl-3-(all-trans-polyprenyl)benzene-1,4-diol. S-Adenosyl-L-methionine + 2-Methoxy-6-all-trans-polyprenyl-1,4-benzoquinol <=> S-Adenosyl-L-homocysteine + 5-Methoxy-2-methyl-3-(all-trans-polyprenyl)benzene-1,4-diol (R09737, EC 2.1.1.201). Catalysed by demethylmenaquinone methyltransferase / 2-methoxy-6-polyprenyl-1,4-benzoquinol methylase: ubiE (AS4_40120).
(8) 5-Methoxy-2-methyl-3-(all-trans-polyprenyl)benzene-1,4-diol => 3-Demethylubiquinol. 5-Methoxy-2-methyl-3-(all-trans-polyprenyl)benzene-1,4-diol + Reduced acceptor + Oxygen <=> 3-Demethylubiquinol + Acceptor + H2O (R12067, EC 1.14.99.60). Catalysed by 3-demethoxyubiquinol 3-hydroxylase: coq7 (AS4_18750).
(9) 3-Demethylubiquinol => Ubiquinol. S-Adenosyl-L-methionine + 3-Demethylubiquinol <=> S-Adenosyl-L-homocysteine + Ubiquinol (R12657, EC 2.1.1.64). Catalysed by 2-polyprenyl-6-hydroxyphenyl methylase / 3-demethylubiquinone-9 3-methyltransferase: ubiG.

[Further reactions]
* Demethylmenaquinol => Menaquinol. Demethylmenaquinol + S-Adenosyl-L-methionine <=> Menaquinol + S-Adenosyl-L-homocysteine (R09736, EC 2.1.1.163). Catalysed by demethylmenaquinone methyltransferase / 2-methoxy-6-polyprenyl-1,4-benzoquinol methylase: ubiE.
* Phylloquinone => Phylloquinol. Phylloquinone + NADH + H+ <=> Phylloquinol + NAD+ (R03816, EC 1.6.5.2). Catalysed by NAD(P)H dehydrogenase (quinone): AS4_03010; NAD(P)H dehydrogenase (quinone): wrbA (AS4_10150), wrbA (AS4_10460), wrbA (AS4_38570); NAD(P)H dehydrogenase (quinone): qorB (AS4_16800).
* Links 2-Polyprenyl-3-methyl-6-methoxy-1,4-benzoquinone and 2-Polyprenyl-3-methyl-5-hydroxy-6-methoxy-1,4-benzoquinone. 2-Polyprenyl-3-methyl-6-methoxy-1,4-benzoquinone + Reduced acceptor + Oxygen <=> 2-Polyprenyl-3-methyl-5-hydroxy-6-methoxy-1,4-benzoquinone + Acceptor + H2O (R08775, EC 1.14.13.-). Catalysed by 3-demethoxyubiquinol 3-hydroxylase: coq7.
* Menaquinone => Menaquinol. Menaquinone + H+ + NADH <=> Menaquinol + NAD+ (R02964, EC 1.6.5.2). Catalysed by NAD(P)H dehydrogenase (quinone): AS4_03010; NAD(P)H dehydrogenase (quinone): wrbA; NAD(P)H dehydrogenase (quinone): qorB.
* 3-(4-Hydroxyphenyl)pyruvate => Homogentisate. 3-(4-Hydroxyphenyl)pyruvate + Oxygen <=> Homogentisate + CO2 (R02521, EC 1.13.11.27). Catalysed by 4-hydroxyphenylpyruvate dioxygenase: hpd (AS4_32480).
* 2-Polyprenyl-6-methoxyphenol + Oxygen <=> 2-Polyprenyl-6-methoxy-1,4-benzoquinone + H2O (R08773, EC 1.14.13.-). Catalysed by 2-octaprenyl-6-methoxyphenol hydroxylase: ubiH.
* 2-Polyprenyl-6-methoxy-1,4-benzoquinone + S-Adenosyl-L-methionine <=> 2-Polyprenyl-3-methyl-6-methoxy-1,4-benzoquinone + S-Adenosyl-L-homocysteine (R08774). Catalysed by demethylmenaquinone methyltransferase / 2-methoxy-6-polyprenyl-1,4-benzoquinol methylase: ubiE.
